Organism: Zea mays
Source: MapMan bin assignment (MapMan store resource 537)

Genes assigned to this bin (25):
LOC109944588, LOC100284323, LOC103653502, LOC103640680, LOC103630772, LOC100285332, LOC100285525, Zm00001d041417, LOC100285348, LOC103635380, LOC103653493, LOC100279540, LOC103652837, LOC118476993, Zm00001d032901, LOC100285819, LOC100283050, LOC100281453, LOC100285642, LOC103640682, LOC100277167, LOC103643913, LOC100279191, LOC100286181, LOC100279452

MapMan bin: RNA biosynthesis > transcriptional regulation > Homeobox  transcription factor superfamily > transcription factor (zf-HD)
Identifier: 15.5.3.12
Parent bin: RNA biosynthesis > transcriptional regulation > Homeobox  transcription factor superfamily
